LOC106313500 targets
Brassica oleracea, PlantRegMap

Product: zinc-finger homeodomain protein 6-like
Method: promoter motif matches that lie in conserved elements or pass the FunTFBS conservation filter

Targets with a functional binding site (FunTFBS) (21):
LOC106298863, LOC106299930, LOC106301418, LOC106302185, LOC106302712, LOC106303805, LOC106307508, LOC106309968, LOC106311000, LOC106312995, LOC106316600, LOC106318515, LOC106322831, LOC106323793, LOC106324856, LOC106327632, LOC106329260, LOC106332383, LOC106341106, LOC106341915, LOC106342910

Targets with a motif in a conserved element (43):
LOC106296422 LOC106296752 LOC106298659 LOC106298990 LOC106299051 LOC106300438 LOC106304882 LOC106305516 LOC106306522 LOC106308276 LOC106308301 LOC106309674 LOC106311049 LOC106311517 LOC106311740 LOC106313987 LOC106315139 LOC106315343 LOC106317313 LOC106317353 LOC106321117 LOC106325549 LOC106326044 LOC106327214 LOC106327357
LOC106328204 LOC106328590 LOC106329389 LOC106329798 LOC106331251 LOC106332186 LOC106332513 LOC106334674 LOC106334676 LOC106334678 LOC106335231 LOC106335549 LOC106335891 LOC106336555 LOC106340639 LOC106341092 LOC106343881 LOC106344895
